One subsystem of EMBL GEMs Tatumella citrea DSM 13699, a genome-scale metabolic model of Tatumella citrea DSM 13699: 3 reactions and 1 gene.
The model file names no subsystems; reactions are grouped by the subsystem or pathway that their identifiers have in BiGG, VMH, KEGG or MetaCyc, so a group may be only a fragment of its pathway.

reaction | equation | compartment | EC | gene rule | PMID
Nicotinamide ribonucleotide phosphohydrolase | H2O + NMN -> Phosphate + N Ribosylnicotinamide C11H15N2O5 | cytosol | 3.1.3.5 | WP_087490389.1 | -
Nucleotide phosphatase | H+ + Nicotinate + Alpha-D-Ribose 1-phosphate -> Phosphate + Nicotinate D-ribonucleoside | cytosol | 2.4.2.1 | - | -
Nicotinate D-ribonucleotide synthase (ATP) | ATP + Nicotinate D-ribonucleoside -> ADP + H+ + Nicotinate D-ribonucleotide | cytosol | 2.7.1.173 | WP_087490389.1 | -

Subsystem: NAD Metabolism